Organism: Pseudomonas taeanensis MS-3. Proteins placed by automatic annotation (unreviewed entries).

Sub-pathway: CDP-diacylglycerol from sn-glycerol 3-phosphate
Step 1 of 3: glycerol-3-phosphate 1-O-acyltransferase (EC 2.3.1.15). Genes: plsB (TMS3_0110495, A0A0A1YJ88)
  sn-glycerol 3-phosphate + an acyl-CoA = a 1-acyl-sn-glycero-3-phosphate + CoA [RHEA:15325]
Step 2 of 3: 1-acylglycerol-3-phosphate O-acyltransferase (EC 2.3.1.51). Genes: TMS3_0123045 (A0A0A1YHE5)
  a 1-acyl-sn-glycero-3-phosphate + an acyl-CoA = a 1,2-diacyl-sn-glycero-3-phosphate + CoA [RHEA:19709]
Step 3 of 3: phosphatidate cytidylyltransferase (EC 2.7.7.41). Genes: TMS3_0110615 (A0A0A1YLX4)
  a 1,2-diacyl-sn-glycero-3-phosphate + CTP + H(+) = a CDP-1,2-diacyl-sn-glycerol + diphosphate [RHEA:16229]

Pathway: CDP-diacylglycerol biosynthesis (phospholipid metabolism) in Pseudomonas taeanensis MS-3.
